Tetrahydrofolate interconversion in Rothia kristinae

Class: One-carbon metabolism. Proteins placed by automatic annotation (unreviewed entries).

Member: glycine hydroxymethyltransferase (EC 2.1.2.1). Genes: glyA (AN277_0200305, A0A199NVC3)
  (6R)-5,10-methylene-5,6,7,8-tetrahydrofolate + glycine + H2O = (6S)-5,6,7,8-tetrahydrofolate + L-serine [RHEA:15481]
Member: formate--tetrahydrofolate ligase (EC 6.3.4.3). Genes: fhs (AN277_0206875, A0A199NSI9)
  (6S)-5,6,7,8-tetrahydrofolate + formate + ATP = (6R)-10-formyltetrahydrofolate + ADP + phosphate [RHEA:20221]
Member: methylenetetrahydrofolate dehydrogenase (NADP(+)) (EC 1.5.1.5); methenyltetrahydrofolate cyclohydrolase (EC 3.5.4.9). Genes: folD (AN277_0200310, A0A0Q2XIF7)
  (6R)-5,10-methylene-5,6,7,8-tetrahydrofolate + NADP(+) = (6R)-5,10-methenyltetrahydrofolate + NADPH [RHEA:22812]
  (6R)-5,10-methenyltetrahydrofolate + H2O = (6R)-10-formyltetrahydrofolate + H(+) [RHEA:23700]
